XMP biosynthesis via de novo pathway in Rheinheimera mesophila

Class: Purine metabolism. Proteins placed by automatic annotation (unreviewed entries).

Sub-pathway: XMP from IMP
Step 1 of 1: IMP dehydrogenase (EC 1.1.1.205). Genes: guaB (EIK76_09010, A0A3P3QIK9)
  IMP + NAD(+) + H2O = XMP + NADH + H(+) [RHEA:11708]
